Organism: Streptomyces stelliscabiei. Proteins placed by automatic annotation (unreviewed entries).

Sub-pathway: (S)-ureidoglycolate from allantoate (aminidohydrolase route)
Step 1 of 1: allantoicase (EC 3.5.3.4). Genes: alc (H4687_007323, A0A8I0PCQ1)
  allantoate + H2O = (S)-ureidoglycolate + urea [RHEA:11016]

Pathway: (S)-allantoin degradation (nitrogen metabolism) in Streptomyces stelliscabiei.
